Nucleotide excision repair - Anaeromyxobacter sp. Fw109-5
KEGG pathway afw03420
Organism: Anaeromyxobacter sp. Fw109-5 (Prokaryotes > Bacteria > Myxococcota > Anaeromyxobacter)
Genes are placed on KEGG's reference pathway by orthology. The organism may not use every step.
Class: Genetic Information Processing > Replication and repair

## Genes
Anae109_4478: transcription-repair coupling factor [K03723; EC 5.6.2.4]
Anae109_1170: excinuclease ABC,
Anae109_2493: excinuclease ABC,
Anae109_2488: excinuclease ABC,
